Alanine and Aspartate Metabolism in Pseudomonas guangdongensis CCTCC 2012022
Subsystem of EMBL GEMs Pseudomonas guangdongensis CCTCC 2012022, a genome-scale metabolic model of Pseudomonas guangdongensis CCTCC 2012022. It holds 9 reactions and 15 genes.
The model file names no subsystems; reactions are grouped by the subsystem or pathway that their identifiers have in BiGG, VMH, KEGG or MetaCyc, so a group may be only a fragment of its pathway.

- L-Alanine <-> D-Alanine in the cytosol. Alanine racemase (EC 5.1.1.1), encoded by WP_090212482.1 or WP_090213627.1.
- D-Alanine + Flavin adenine dinucleotide oxidized + H2O -> Flavin adenine dinucleotide reduced + Ammonium + Pyruvate in the cytosol. D-Amino acid dehydrogenase (EC 1.4.99.1), encoded by WP_090212485.1.
- 2-Oxoglutarate + L-Alanine <-> L-Glutamate + Pyruvate in the cytosol. L-alanine transaminase (EC 2.6.1.2), encoded by WP_090213278.1 or WP_090214548.1 or WP_090216440.1.
- 2-Oxoglutarate + L-Aspartate <-> L-Glutamate + Oxaloacetate in the cytosol. Aspartate transaminase (EC 2.6.1.1), encoded by WP_090211700.1 or WP_090213278.1 or WP_090214548.1 or WP_090215025.1 or WP_090216179.1.
- 4-Phospho-L-aspartate + H+ + Nicotinamide adenine dinucleotide phosphate - reduced -> L-Aspartate 4-semialdehyde + Nicotinamide adenine dinucleotide phosphate + Phosphate in the cytosol. Aspartate semialdehyde dehydrogenase  irreversible (EC 1.2.1.11), encoded by WP_090211409.1.
- L-Asparagine + H2O -> L-Aspartate + Ammonium in the cytosol. L-asparaginase (EC 3.5.1.38), encoded by WP_090212595.1.
- L-Aspartate + ATP + L-Glutamine + H2O -> AMP + L-Asparagine + L-Glutamate + H+ + Diphosphate in the cytosol. Asparagine synthase (glutamine-hydrolysing) (EC 6.3.5.4), encoded by WP_090211671.1 or WP_090211682.1.
- L-Aspartate + H2O + O2 -> Hydrogen peroxide + Ammonium + Oxaloacetate in the cytosol. L-aspartate oxidase (EC 1.4.3.2), encoded by WP_090211494.1.
- L-Aspartate -> Fumarate + Ammonium in the cytosol. L-aspartase (EC 4.3.1.1), encoded by WP_090212591.1.